One subsystem of 1354300.3 (emmamglass/ProbioticsAndWomensHealth), a genome-scale metabolic model of Peptoniphilus mikwangii: 4 reactions and 6 genes.
The model file names no subsystems; reactions are grouped by the subsystem or pathway that their identifiers have in BiGG, VMH, KEGG or MetaCyc, so a group may be only a fragment of its pathway.
Gene identifiers with a prefix, such as phar:NCTC13077_00119, appear to be sequence matches in KEGG and can belong to other species.

reaction | equation | compartment | EC | gene rule | PMID
Cytosol Aminopeptidase | R-S-Cysteinylglycine + H2O ⇌ R-S-Alanine + Glycine | cytosol | 3.4.11.1, 3.4.11.2, 3.4.11.23 | phar:NCTC13077_00119 or cth:Cthe_3149 or ped:ING2D1G_0829 or fus:HMPREF0409_02090 | -
L-cysteinylglycine dipeptidase | Cys-Gly + H2O ⇌ Glycine + L-Cysteine | cytosol | 3.4.11.1, 3.4.11.2, 3.4.11.23 | phar:NCTC13077_00119 or cth:Cthe_3149 or ped:ING2D1G_0829 or fus:HMPREF0409_02090 | -
Gamma-Glutamylcysteine Synthetase | ATP + L-Glutamate + L-Cysteine → ADP + Phosphate + H+ + gamma-Glutamylcysteine | cytosol | 6.3.2.2 | ped:ING2D1G_0464 | -
GLUTATHIONE PEROXIDASE 6 | H2O2 + 2 GSH → 2 H2O + Oxidized glutathione | cytosol | 1.11.1.9 | pmic:NW74_01595 | -

Genes: ped:ING2D1G_0464, phar:NCTC13077_00119, cth:Cthe_3149, ped:ING2D1G_0829, fus:HMPREF0409_02090, pmic:NW74_01595

Subsystem: Glutathione metabolism